RNA biosynthesis > transcriptional regulation > GRF-GIF transcription factor complex > component GRF
Elaeis guineensis, MapMan bin assignment (PLAZA 5.0)

Identifier: 15.5.50.1
Parent bin: RNA biosynthesis > transcriptional regulation > GRF-GIF transcription factor complex

Genes assigned to this bin (15):
p5.00_sc00030_p0065 p5.00_sc00016_p0075 p5.00_sc00011_p0137 p5.00_sc00036_p0082 p5.00_sc04005_p0001 p5.00_sc00081_p0012 p5.00_sc00029_p0090 p5.00_sc00133_p0021 p5.00_sc00123_p0005 p5.00_sc00002_p0395 p5.00_sc00132_p0015 p5.00_sc00100_p0025 p5.00_sc00004_p0274 p5.00_sc00141_p0003 p5.00_sc00311_p0007
